# Pyruvate metabolism - Acidovorax sacchari
KEGG pathway asah00620
Organism: Acidovorax sacchari (Prokaryotes > Bacteria > Betaproteobacteria > Acidovorax)
Projected from a reference pathway through KEGG orthologs, so not all of it need apply to this organism.
Only part of this genome's gene assignments is listed here.
Class: Metabolism > Carbohydrate metabolism

[C4-dicarboxylic acid cycle, NADP - malic enzyme type (module M00172, partly present)]
1. Phosphoenolpyruvate => Oxaloacetate. Orthophosphate + Oxaloacetate <=> H2O + Phosphoenolpyruvate + CO2 (R00345, EC 4.1.1.31). Catalysed by phosphoenolpyruvate carboxylase: ppc (AVXHC19_33010).
2. Oxaloacetate <=> (S)-Malate. Reaction R00343.
3. (S)-Malate <=> Pyruvate + CO2. (S)-Malate + NADP+ <=> Pyruvate + CO2 + NADPH + H+ (R00216, EC 1.1.1.40). Catalysed by malate dehydrogenase (oxaloacetate-decarboxylating)(NADP+): AVXHC19_11110.
4. Pyruvate <=> Phosphoenolpyruvate. Reaction R00206.

[Further reactions]
  Pyruvate + Thiamin diphosphate => 2-(alpha-Hydroxyethyl)thiamine diphosphate. Pyruvate + Thiamin diphosphate <=> 2-(alpha-Hydroxyethyl)thiamine diphosphate + CO2 (R00014, EC 1.2.4.1). Catalysed by pyruvate dehydrogenase E1 component: aceE (AVXHC19_29040), mdeB (AVXHC19_29760).
  2-(alpha-Hydroxyethyl)thiamine diphosphate + Enzyme N6-(lipoyl)lysine <=> [Dihydrolipoyllysine-residue acetyltransferase] S-acetyldihydrolipoyllysine + Thiamin diphosphate (R03270, EC 1.2.4.1). Catalysed by pyruvate dehydrogenase E1 component: aceE, mdeB.
  [Dihydrolipoyllysine-residue acetyltransferase] S-acetyldihydrolipoyllysine <=> Acetyl-CoA + Enzyme N6-(dihydrolipoyl)lysine. Acetyl-CoA + Enzyme N6-(dihydrolipoyl)lysine <=> CoA + [Dihydrolipoyllysine-residue acetyltransferase] S-acetyldihydrolipoyllysine (R02569, EC 2.3.1.12). Catalysed by pyruvate dehydrogenase E2 component (dihydrolipoyllysine-residue acetyltransferase): aceF (AVXHC19_29030).
  Phosphoenolpyruvate => Pyruvate. ATP + Pyruvate <=> ADP + Phosphoenolpyruvate (R00200, EC 2.7.1.40). Catalysed by pyruvate kinase: pyk (AVXHC19_46630).
  Acetyl-CoA => Acetoacetyl-CoA. 2 Acetyl-CoA <=> CoA + Acetoacetyl-CoA (R00238, EC 2.3.1.9). Catalysed by acetyl-CoA C-acetyltransferase: AVXHC19_00400, AVXHC19_28850.
  Pyruvate => Acetate. Pyruvate + Ubiquinone + H2O <=> Acetate + Ubiquinol + CO2 (R03145, EC 1.2.5.1). Catalysed by pyruvate dehydrogenase (quinone): poxB (AVXHC19_38850).
  Acetyl-CoA => Malonyl-CoA. ATP + Acetyl-CoA + HCO3- <=> ADP + Orthophosphate + Malonyl-CoA (R00742, EC 6.4.1.2). Catalysed by acetyl-CoA carboxylase, biotin carboxylase subunit: accC (AVXHC19_08290); acetyl-CoA carboxylase carboxyl transferase subunit beta: accD (AVXHC19_12580); acetyl-CoA carboxylase biotin carboxyl carrier protein: accB (AVXHC19_08280).
  Acetyl-CoA => alpha-Isopropylmalate. alpha-Isopropylmalate + CoA <=> Acetyl-CoA + 3-Methyl-2-oxobutanoic acid + H2O (R01213, EC 2.3.3.13). Catalysed by 2-isopropylmalate synthase: leuA (AVXHC19_00290).
  Phosphoenolpyruvate => Pyruvate. Nucleoside triphosphate + Pyruvate <=> NDP + Phosphoenolpyruvate (R02320, EC 2.7.1.40). Catalysed by pyruvate kinase: pyk.
  (S)-Malate <=> Fumarate. (S)-Malate <=> Fumarate + H2O (R01082, EC 4.2.1.2). Catalysed by fumarate hydratase, class I: AVXHC19_15990; fumarate hydratase, class II: fumC (AVXHC19_16010).
  (S)-Malate <=> Oxaloacetate. (S)-Malate + FAD <=> Oxaloacetate + FADH2 (R01257, EC 1.1.5.4). Catalysed by malate dehydrogenase (quinone): mqo (AVXHC19_12090).
  (S)-Lactate => Pyruvate. (S)-Lactate + 2 Ferricytochrome c <=> Pyruvate + 2 Ferrocytochrome c + 2 H+ (R00196, EC 1.1.2.3). Catalysed by L-lactate dehydrogenase (cytochrome): AVXHC19_33390, lldD (AVXHC19_35630).
  Acetaldehyde <=> Acetate. Acetaldehyde + NAD+ + H2O <=> Acetate + NADH + H+ (R00710, EC 1.2.1.3). Catalysed by aldehyde dehydrogenase (NAD+): AVXHC19_31480.
  Ethanol <=> Acetaldehyde. Ethanol + NAD+ <=> Acetaldehyde + NADH + H+ (R00754, EC 1.1.1.1). Catalysed by S-(hydroxymethyl)glutathione dehydrogenase / alcohol dehydrogenase: AVXHC19_31090; alcohol dehydrogenase, propanol-preferring: adhP (AVXHC19_21450).
